Purine salvage in Cylindrospermopsis raciborskii N8

Genome GCF_018139025.1 (Cyanobacteriota); 3 of 5 orthologous groups present.

- DeoD, Purine-nucleoside phosphorylase (COG0813; EC 2.4.2.1): J9B92_RS14220 (WP_006277664.1, 231 aa)
  (1) a purine D-ribonucleoside + phosphate = a purine nucleobase + alpha-D-ribose 1-phosphate. (2) a purine 2'-deoxy-D-ribonucleoside + phosphate = a purine nucleobase + 2-deoxy-alpha-D-ribose 1-phosphate
- XapA, Purine nucleoside phosphorylase (COG0005; EC 2.4.2.1): J9B92_RS12800 (WP_211941817.1, 292 aa)
  (1) a purine D-ribonucleoside + phosphate = a purine nucleobase + alpha-D-ribose 1-phosphate. (2) a purine 2'-deoxy-D-ribonucleoside + phosphate = a purine nucleobase + 2-deoxy-alpha-D-ribose 1-phosphate
- Apt, Adenine/guanine phosphoribosyltransferases (COG0503; EC 2.4.2.7): J9B92_RS13690 (WP_006277357.1, 172 aa)
  AMP + diphosphate = 5-phospho-alpha-D-ribose 1-diphosphate + adenine
Not found in this genome: HptA (COG0634), Hpt1 (COG2236)
